Protein homeostasis > ubiquitin-proteasome system > ubiquitin-fold protein conjugation > CULLIN-based E3 ubiquitin ligase activities > CUL3-based E3 ubiquitin ligase complexes > BTB/POZ substrate adaptor component activities > substrate adaptor *(DOT3)
Solanum tuberosum, MapMan bin assignment (Mercator4 v7, UniTato)

Identifier: 19.2.2.12.4.2.22
Parent bin: Protein homeostasis > ubiquitin-proteasome system > ubiquitin-fold protein conjugation > CULLIN-based E3 ubiquitin ligase activities > CUL3-based E3 ubiquitin ligase complexes > BTB/POZ substrate adaptor component activities

Genes assigned to this bin (1):
- Soltu.DM.05G021440
